NAD(+) biosynthesis in Bifidobacterium minimum

Class: Cofactor biosynthesis. Proteins placed by automatic annotation (unreviewed entries).

Sub-pathway: iminoaspartate from L-aspartate (oxidase route)
Step 1 of 1: L-aspartate oxidase (EC 1.4.3.16). Genes: BMIN_1545 (A0A087BJY7)
  L-aspartate + O2 = iminosuccinate + H2O2 [RHEA:25876]

Sub-pathway: nicotinate D-ribonucleotide from nicotinate
Step 1 of 1: nicotinate phosphoribosyltransferase (EC 6.3.4.21). Genes: BMIN_1064 (A0A087BRH9)
  5-phospho-alpha-D-ribose 1-diphosphate + nicotinate + ATP + H2O = nicotinate beta-D-ribonucleotide + ADP + phosphate + diphosphate [RHEA:36163]

Sub-pathway: quinolinate from iminoaspartate
Step 1 of 1: quinolinate synthase (EC 2.5.1.72). Genes: nadA (BMIN_1544, A0A087BJY8)
  iminosuccinate + dihydroxyacetone phosphate = quinolinate + phosphate + 2 H2O + H(+) [RHEA:25888]

Sub-pathway: nicotinate D-ribonucleotide from quinolinate
Step 1 of 1: nicotinate-nucleotide diphosphorylase (carboxylating) (EC 2.4.2.19). Genes: BMIN_1546 (A0A087BJY6)
  nicotinate beta-D-ribonucleotide + CO2 + diphosphate = quinolinate + 5-phospho-alpha-D-ribose 1-diphosphate + 2 H(+) [RHEA:12733]

Sub-pathway: deamido-NAD(+) from nicotinate D-ribonucleotide
Step 1 of 1: nicotinate-nucleotide adenylyltransferase (EC 2.7.7.18). Genes: nadD (BMIN_0446, A0A087BNE9)
  nicotinate beta-D-ribonucleotide + ATP + H(+) = deamido-NAD(+) + diphosphate [RHEA:22860]

Sub-pathway: NAD(+) from deamido-NAD(+) (L-Gln route)
Step 1 of 1: NAD(+) synthase (glutamine-hydrolyzing) (EC 6.3.5.1). Genes: nadE (BMIN_1574, A0A087BLY8)
  deamido-NAD(+) + L-glutamine + ATP + H2O = L-glutamate + AMP + diphosphate + NAD(+) + H(+) [RHEA:24384]
